Pathway: DNA replication - Vulcanisaeta moutnovskia
KEGG pathway vmo03030
Organism: Vulcanisaeta moutnovskia (Prokaryotes > Archaea > Thermoproteota > Vulcanisaeta)
Derived from the reference map by orthology, which does not show that the pathway is active here.
Class: Genetic Information Processing > Replication and repair

A complex network of interacting proteins and enzymes is required for DNA replication. Generally, DNA replication follows a multistep enzymatic pathway. At the DNA replication fork, a DNA helicase (DnaB or MCM complex) precedes the DNA synthetic machinery and unwinds the duplex parental DNA in cooperation with the SSB or RPA. On the leading strand, replication occurs continuously in a 5 to 3 direction, whereas on the lagging strand, DNA replication occurs discontinuously by synthesis and joining of short Okazaki fragments. In prokaryotes, the leading strand replication apparatus consists of a DNA polymerase (pol III core), a sliding clamp (beta), and a clamp loader (gamma delta complex). The DNA primase (DnaG) is needed to form RNA primers. Normally, during replication of the lagging-strand DNA template, an RNA primer is removed either by an RNase H or by the 5 to 3 exonuclease activity of DNA pol I, and the DNA ligase joins the Okazaki fragments. In eukaryotes, three DNA polymerases (alpha, delta, and epsilon) have been identified. DNA primase forms a permanent complex with DNA polymerase alpha. PCNA and RFC function as a clamp and a clamp loader. FEN 1 and RNase H1 remove the RNA from the Okazaki fragments and DNA ligase I joins the DNA.

## Genes
VMUT_1784: TOPRIM domain protein [K02316; EC 2.7.7.101]
VMUT_0848: ribonuclease H [K03469; EC 3.1.26.4]
VMUT_2334: ribonuclease HII [K03470; EC 3.1.26.4]
VMUT_0275: DNA-directed DNA polymerase [K02319; EC 2.7.7.7]
VMUT_1783: DNA polymerase Pol2 [K02319; EC 2.7.7.7]
VMUT_1195: MCM family protein [K10726; EC 5.6.2.3]
VMUT_0466: putative DNA primase, small subunit [K02683; EC 2.7.7.102]
VMUT_2121: DNA primase, large subunit [K18882]
VMUT_0269: Proliferating cell nuclear antigen, PCNA [K04802]
VMUT_0465: proliferating cell nuclear antigen PcnA [K04802]
VMUT_0654: replication factor C small subunit [K04801]
VMUT_1741: AAA ATPase central domain protein [K04801]
VMUT_0655: AAA ATPase central domain protein [K04800]
VMUT_0940: flap structure-specific endonuclease [K04799; EC 3.1.-.-]
VMUT_0096: DNA ligase I, ATP-dependent Dnl1 [K10747; EC 6.5.1.1, 6.5.1.6, 6.5.1.7]
